Organism: Butyrivibrio fibrisolvens. Proteins placed by automatic annotation (unreviewed entries).

Sub-pathway: L-valine from pyruvate
Step 1 of 4: acetolactate synthase (EC 2.2.1.6). Genes: CPT75_14120 (A0A1H9UCS2), CPT75_14130 (A0A1H9UD68), ilvB (CPT75_14115, A0A317G3T2), ilvB (CPT75_16980, A0A317G8F2)
  2 pyruvate + H(+) = (2S)-2-acetolactate + CO2 [RHEA:25249]
Step 2 of 4: ketol-acid reductoisomerase (NADP(+)) (EC 1.1.1.86); ketol-acid reductoisomerase [NAD(P)(+)] (EC 1.1.1.383). Genes: ilvC (CPT75_14135, A0A317G7K2)
  (2R)-2,3-dihydroxy-3-methylbutanoate + NADP(+) = (2S)-2-acetolactate + NADPH + H(+) [RHEA:22068]
  (2R,3R)-2,3-dihydroxy-3-methylpentanoate + NADP(+) = (S)-2-ethyl-2-hydroxy-3-oxobutanoate + NADPH + H(+) [RHEA:13493]
Step 3 of 4: dihydroxy-acid dehydratase (EC 4.2.1.9). Genes: ilvD (CPT75_16985, A0A317G7D9)
  (2R)-2,3-dihydroxy-3-methylbutanoate = 3-methyl-2-oxobutanoate + H2O [RHEA:24809]
  (2R,3R)-2,3-dihydroxy-3-methylpentanoate = (S)-3-methyl-2-oxopentanoate + H2O [RHEA:27694]
Step 4 of 4: branched-chain-amino-acid transaminase (EC 2.6.1.42). Genes: CPT75_14165 (A0A1H9UDP1)
  L-leucine + 2-oxoglutarate = 4-methyl-2-oxopentanoate + L-glutamate [RHEA:18321]
  L-valine + 2-oxoglutarate = 3-methyl-2-oxobutanoate + L-glutamate [RHEA:24813]
  L-isoleucine + 2-oxoglutarate = (S)-3-methyl-2-oxopentanoate + L-glutamate [RHEA:24801]

Pathway: L-valine biosynthesis (amino-acid biosynthesis) in Butyrivibrio fibrisolvens.
